Path2Models BMID000000141186: Xylene degradation
Organism: Listeria innocua serovar 6a (strain CLIP 11262)
3 reactions and 3 genes.
The model assigns no subsystems; reactions are grouped by the KEGG pathway of their KEGG reaction, so a group may be only a fragment of its pathway. Arrows are two-way because the pipeline did not curate directions.

- H(+) + NADH(2-) + acetyl-CoA(4-) <-> CoA + acetaldehyde + NAD(+) in the intracellular. acetaldehyde:NAD+ oxidoreductase (CoA-acetylating) (EC 1.2.1.10), encoded by lap [lin1675].
- H(+) + NADH(2-) + propionyl-CoA(4-) <-> CoA + NAD(+) + propanal in the intracellular. propanal:NAD+ oxidoreductase (CoA-acylating) (EC 1.2.1.10, 1.2.1.27), encoded by LIN_RS05755 [lin1129].
- 2-Hydroxy-5-methyl-cis,cis-muconate <-> 5-methyl-2-oxo-3-hexene-1,6-dioate in the intracellular. 2-Hydroxy-5-methyl-cis,cis-muconate 2-Oxo-5-methyl-cis-muconate isomerase (EC 5.3.2.-), encoded by LIN_RS14015 [lin2709].

Genes: lap, LIN_RS05755, LIN_RS14015